2838238.5 (emmamglass/PATHGENN): Tryptophan metabolism
Organism: Leptospira sp. mild_001
10 reactions and 12 genes.
The model file names no subsystems; reactions are grouped by the subsystem or pathway that their identifiers have in BiGG, VMH, KEGG or MetaCyc, so a group may be only a fragment of its pathway.
Gene identifiers with a prefix, such as acit:HPK19_02405, appear to be sequence matches in KEGG and can belong to other species.

1. 2-Amino-3-carboxymuconate semialdehyde carboxy-lyase, EC 4.1.1.45
   2-Amino-3-carboxymuconate semialdehyde + H+ => CO2 + 2-Aminomuconate semialdehyde  (cytosol)
   Genes: acit:HPK19_02405

2. 2-Oxoadipate Dehydrogenase Complex, EC 1.2.4.2, 1.8.1.4, 2.3.1.61
   2-Oxoadipate + NAD + CoA <=> NADH + CO2 + Glutaryl-CoA  (cytosol)
   Genes: lil:LA_1224

3. Indole Acetamide Hydrolase, EC 3.5.1.4
   Indole-3-acetamide + H2O => Indoleacetate + NH3  (cytosol)
   Genes: lic:LIC_12392 or gsk:KN400_2489 or lagg:B0E33_10030 or fbt:D770_25305

4. Indole-3-acetaldehyde:NAD+ oxidoreductase, EC 1.2.1.3
   Indoleacetaldehyde + H2O + NAD <=> NADH + 2 H+ + Indoleacetate  (cytosol)
   Genes: lil:LA_0869 or sld:T261_0279

5. Tryptamine:Oxygen Oxidoreductase(Deaminating), EC 1.4.3.22, 1.4.3.4, 1.4.3.6
   Tryptamine + H2O + O2 => NH3 + H2O2 + Indoleacetaldehyde  (cytosol)
   Genes: cthe:Chro_2389 or grs:C7S20_17155

6. Serotonin Oxidase, EC 1.4.3.4
   Serotonin + H2O + O2 => NH3 + H2O2 + 5-Hydroxyindoleacetaldehyde  (cytosol)
   Genes: cthe:Chro_2389 or grs:C7S20_17155

7. 5-Hydroxyindoleacetaldehyde:NAD+ oxidoreductase, EC 1.2.1.3
   5-Hydroxyindoleacetaldehyde + H2O + NAD <=> 5-Hydroxyindoleacetate + NADH + 2 H+  (cytosol)
   Genes: lil:LA_0869 or sld:T261_0279

8. 3-Hydroxykynurenamine:Oxygen Oxidoreductase(Deaminating)(Flavin-Containing), EC 1.4.3.4
   3-Hydroxykynurenamine + O2 => Quinoline-4,8-diol + NH3 + H2O2  (cytosol)
   Genes: cthe:Chro_2389 or grs:C7S20_17155

9. 5-Hydroxykynurenamine:Oxygen Oxidoreductase(Deaminating)(Flavin-Containing), EC 1.4.3.4
   5-Hydroxykynurenamine + O2 => Quinoline-4,6-diol + NH3 + H2O2  (cytosol)
   Genes: cthe:Chro_2389 or grs:C7S20_17155

10. Hydorogen-peroxide:hydrogen-peroxide oxidoreductase, EC 1.11.1.21, 1.11.1.6
   2 3-Hydroxyanthranilate + 4 O2 => 2 O2- + Cinnavalininate + 2 H2O2 + 2 H+  (cytosol)
   Genes: sauo:BV401_39280 or lil:LA_1859